# Flagellar assembly - Fructilactobacillus sanfranciscensis
KEGG pathway lsn02040
Organism: Fructilactobacillus sanfranciscensis (Prokaryotes > Bacteria > Bacilli > Fructilactobacillus)
Genes are placed on KEGG's reference pathway by orthology. The organism may not use every step.
Class: Cellular Processes > Cell motility

Genes
- LSA_01990: hypothetical protein [K02424]
- rpoD (LSA_07720): RNA polymerase sigma factor rpoD [K03086]
